# alpha-Linolenic acid metabolism - Necator americanus (New World hookworm)
KEGG pathway nai00592
Organism: Necator americanus (New World hookworm) (Eukaryotes > Animals > other Ecdysozoa > Nematodes)
Derived from the reference map by orthology, which does not show that the pathway is active here.
Class: Metabolism > Lipid metabolism

Reactions
- OPC8-CoA => trans-2-Enoyl-OPC8-CoA. OPC8-CoA + FAD <=> trans-2-Enoyl-OPC8-CoA + FADH2 (R07888, EC 1.3.3.6). Catalysed by acyl-CoA oxidase: NECAME_12257.
- OPC6-CoA => trans-2-Enoyl-OPC6-CoA. OPC6-CoA + FAD <=> trans-2-Enoyl-OPC6-CoA + FADH2 (R07892, EC 1.3.3.6). Catalysed by acyl-CoA oxidase: NECAME_12257.
- OPC4-CoA => trans-2-Enoyl-OPC4-CoA. OPC4-CoA + FAD <=> trans-2-Enoyl-OPC4-CoA + FADH2 (R07896, EC 1.3.3.6). Catalysed by acyl-CoA oxidase: NECAME_12257.
- Phosphatidylcholine => (9Z,12Z,15Z)-Octadecatrienoic acid. Phosphatidylcholine + H2O <=> 1-Acyl-sn-glycero-3-phosphocholine + (9Z,12Z,15Z)-Octadecatrienoic acid (R07859, EC 3.1.1.4). Catalysed by secretory phospholipase A2: NECAME_10715; phospholipase B1, membrane-associated: NECAME_11387.
